Organism: Streptosporangium saharense. Proteins placed by automatic annotation (unreviewed entries).

Sub-pathway: D-glyceraldehyde 3-phosphate and beta-D-fructose 6-phosphate from D-ribose 5-phosphate and D-xylulose 5-phosphate (non-oxidative stage)
Step 2 of 3: transaldolase (EC 2.2.1.2). Genes: tal (FHS44_006620, A0A7W7QTH3)
  D-sedoheptulose 7-phosphate + D-glyceraldehyde 3-phosphate = D-erythrose 4-phosphate + beta-D-fructose 6-phosphate [RHEA:17053]

Sub-pathway: D-ribulose 5-phosphate from D-glucose 6-phosphate (oxidative stage)
Step 1 of 3: glucose-6-phosphate dehydrogenase (NADP(+)) (EC 1.1.1.49); glucose-6-phosphate dehydrogenase [NAD(P)(+)] (EC 1.1.1.363). Genes: zwf (FHS44_002588, A0A7W7QL44), zwf (FHS44_006618, A0A7W7QTF7)
  D-glucose 6-phosphate + NADP(+) = 6-phospho-D-glucono-1,5-lactone + NADPH + H(+) [RHEA:15841]
Step 2 of 3: 6-phosphogluconolactonase (EC 3.1.1.31). Genes: pgl (FHS44_006616, A0A7W7QTJ8)
  6-phospho-D-glucono-1,5-lactone + H2O = 6-phospho-D-gluconate + H(+) [RHEA:12556]
Step 3 of 3: phosphogluconate dehydrogenase (NADP(+)-dependent, decarboxylating) (EC 1.1.1.44). Genes: FHS44_006856 (A0A7W7QU01)
  6-phospho-D-gluconate + NADP(+) = D-ribulose 5-phosphate + CO2 + NADPH [RHEA:10116]

Pathway: pentose phosphate pathway (carbohydrate degradation) in Streptosporangium saharense.
